Organism: Sinorhizobium alkalisoli. Proteins placed by automatic annotation (unreviewed entries).

Member: aldose 1-epimerase (EC 5.1.3.3). Genes: A8M32_12610 (A0A1E3VBR4)
  alpha-D-glucose = beta-D-glucose [RHEA:10264]

Pathway: hexose metabolism (carbohydrate metabolism) in Sinorhizobium alkalisoli.
